cis-vaccenate biosynthesis

Organism: Amborella trichopoda
Source: AmborellaCyc enzyme list, placed on PMN pathways by enzyme name (computationally predicted pathway/genome database)

Reactions in order:
1. a palmitoleoyl-[acp] + a malonyl-[acp] + H+ => an (11Z)-3-oxooctadec-11-enoyl-[acp] + CO2 + a soluble [acyl-carrier protein] (EC 2.3.1.179; 2.3.1.179-RXN)
   enzyme: 3-oxo-cis-vaccenoyl-[acp] synthase, encoded by V1.0_SCAFFOLD00007.356
2. an (11Z)-3-oxooctadec-11-enoyl-[acp] + NADPH + H+ => a (3R,11Z)-3-hydroxyoctadec-11-enoyl-[acp] + NADP+ (EC 1.1.1.100; RXN-9556)
   no enzyme is linked to this step in the database
3. a (3R,11Z)-3-hydroxyoctadec-11-enoyl-[acp] => a (2E,11Z)-octadeca-2,11-dienoyl-[acp] + H2O (EC 4.2.1.59; RXN-9557)
   no enzyme is linked to this step in the database
4. a (2E,11Z)-octadeca-2,11-dienoyl-[acp] + NADH + H+ => a cis-vaccenoyl-[acp] + NAD+ (EC 1.3.1.9; RXN-9558)
   no enzyme is linked to this step in the database
5. a cis-vaccenoyl-[acp] + H2O => cis-vaccenate + a soluble [acyl-carrier protein] + H+ (EC 3.1.2.14; RXN-9555; location: periplasm (sensu Gram-negative Bacteria), cytosol)
   no enzyme is linked to this step in the database

Genes (1): V1.0_SCAFFOLD00007.356

Identifier: PWY-5973
Synonyms: cis vaccenic acid acid biosynthesis
Pathway class: Unsaturated Fatty Acid Biosynthesis
Linked pathways: a palmitoleoyl-[acp] -> palmitoleate biosynthesis I (from (5Z)-dodec-5-enoate); a cis-vaccenoyl-[acp] -> CDP-diacylglycerol biosynthesis II
Evidence in the reference record: experimental

Summary (from the reference record of this pathway):
The only unsaturated fatty acids found in Escherichia coli, palmitoleate and cis-vaccenate, comprise about one-half the fatty acid content of the organism. The proportion of unsaturated fatty acids is known to increase in Escherichia coli with lower growth temperature, a phenomenon found in most organisms that provides a mechanism for adjusting the lipid phase transition of the membrane phospholipids to differing temperatures. β-ketoacyl-ACP synthase II is the only enzyme that can catalyze the conversion of palmitoleate to cis-vaccenate, and is believed to play a major role in the thermal regulation of fatty acid composition of the membrane phospholipids of Escherichia coli [PMID 6988423]. β-ketoacyl-ACP synthase II is one of three β-ketoacyl-ACP synthases (KAS) in Escherichia coli: β-ketoacyl-ACP synthase I, β-ketoacyl-ACP synthase II and β-ketoacyl-ACP synthase III, encoded by fabB, fabF and fabH, respectively. It has been shown that β-ketoacyl-ACP synthase II is more active at low temperatures (relative to the overall rate of fatty acid synthesis) than at high temperatures [PMID 7002930]. This relative increase results in the production of cis-vaccenate rather than palmitoleate. Furthermore, because the former (but not the later) can be incorporated into both positions of sn-glycerol 3-phosphate, the synthesis of diunsaturated phospholipids occurs and the thermotrophic phase transition of the membrane phospholipids is lowered [PMID 6988423]. Some plant species such as Asclepias syriaca and Dolichandra unguis-cati (Doxantha unguis-cati L.) produce relatively high levels of palmitoleate and cis-vaccenate in their seed oils. The plastidal synthesis of cis-vaccenate from palmitoleate via KASII is thought to be similar to that of the Escherichia coli pathway (in [PMID 20943853]). KAS II enzymes (EC 2.3.1.179) have been characterized in Brassica napus [PMID 11442062] and Spinacia oleracea [PMID 6756317], and a NADH-dependent enoyl-ACP reductase (EC 1.3.1.9) has been characterized in these and several other plant species [PMID 6756317, 1912503, 7075600, 7125663].
